Pathway: Inositol phosphate metabolism - Chloroflexus aggregans
KEGG pathway cag00562
Organism: Chloroflexus aggregans (Prokaryotes > Bacteria > Chloroflexota > Chloroflexus)
Projected from a reference pathway through KEGG orthologs, so not all of it need apply to this organism.
Class: Metabolism > Carbohydrate metabolism

[Reactions]
Glycerone phosphate => D-Glyceraldehyde 3-phosphate. D-Glyceraldehyde 3-phosphate <=> Glycerone phosphate (R01015, EC 5.3.1.1). Catalysed by triosephosphate isomerase (TIM): Cagg_0927.
D-Glucose 6-phosphate <=> 1D-myo-Inositol 3-phosphate (R07324, EC 5.5.1.4). Catalysed by myo-inositol-1-phosphate synthase: Cagg_1794.
